Lyases: carbon-carbon lyases (EC 4.1) in the metabolic network bigg_iML1515 of Escherichia coli (strain K12)

- Glyoxalate carboligase (GLXCL): H(+) + 2 glyoxylate => CO2 + 2-hydroxy-3-oxopropanoate [cytoplasm]. Genes: gcl. EC 4.1.1.47
- 3-keto-L-gulonate 6-phosphate decarboxylase (KG6PDC): 3-dehydro-L-gulonate 6-phosphate + H(+) => L-xylulose 5-phosphate + CO2 [cytoplasm]. Genes: sgbH or ulaD. EC 4.1.1.85
- Oxaloacetate decarboxylase (OAADC): H(+) + oxaloacetate => CO2 + pyruvate [cytoplasm]. Genes: eda. EC 4.1.3.16
- Ornithine Decarboxylase (ORNDC): H(+) + L-ornithine => putrescine + CO2 [cytoplasm]. Genes: speC or speF. EC 4.1.1.17
- Oxalyl-CoA decarboxylase (OXCDC): H(+) + oxalyl-CoA => CO2 + formyl-CoA [cytoplasm]. Genes: oxc. EC 4.1.1.8
- Phosphoenolpyruvate carboxylase (PPC): CO2 + phosphoenolpyruvate + H2O => H(+) + oxaloacetate + phosphate [cytoplasm]. Genes: ppc. EC 4.1.1.31
- Phosphopantothenoylcysteine decarboxylase (PPCDC): H(+) + N-[(R)-4-phosphopantothenoyl]-L-cysteine => CO2 + (R)-4'-phosphopantetheine [cytoplasm]. Genes: dfp. EC 4.1.1.36
- Phosphoenolpyruvate carboxykinase (PPCK): ATP + oxaloacetate => ADP + CO2 + phosphoenolpyruvate [cytoplasm]. Genes: pck. EC 4.1.1.49
- Phosphatidylserine decarboxylase (n-C12:0) (PSD120): 2 H(+) + Phosphatidylserine (didodecanoyl, n-C12:0) => 1,2-didodecanoyl-sn-glycero-3-phosphoethanolamine + CO2 [cytoplasm]. Genes: psd. EC 4.1.1.65
- Phosphatidylserine decarboxylase (n-C16:1) (PSD161): 2 H(+) + Phosphatidylserine (dihexadec-9-enoyl, n-C16:1) => CO2 + Phosphatidylethanolamine (dihexadec-9enoyl, n-C16:1) [cytoplasm]. Genes: psd. EC 4.1.1.65
- Phosphatidylserine decarboxylase (n-C18:1) (PSD181): 2 H(+) + Phosphatidylserine (dioctadec-11-enoyl, n-C18:1) => CO2 + Phosphatidylethanolamine (dioctadec-11-enoyl, n-C18:1) [cytoplasm]. Genes: psd. EC 4.1.1.65
- Threonine aldolase (THRA): L-threonine => glycine + acetaldehyde [cytoplasm]. Genes: glyA or ltaE. EC 4.1.2.48, 2.1.2.1
- Uroporphyrinogen decarboxylase (uroporphyrinogen III) (UPPDC1): 4 H(+) + uroporphyrinogen III => 4 CO2 + coproporphyrinogen III [cytoplasm]. Genes: hemE. EC 4.1.1.37
- 1,4-dihydroxy-2-napthoyl-CoA synthase (DHNCOAS): H(+) + 2-succinylbenzoyl-CoA => 1,4-dihydroxy-2-naphthoyl-CoA + H2O [cytoplasm]. Genes: menB. EC 4.1.3.36
- 4-hydroxy-L-threonine aldolase (4HTHRA): 4-hydroxy-L-threonine <=> glycine + glycolaldehyde [cytoplasm]. Genes: ltaE. EC 4.1.2.48
- Cyclic pyranopterin monophosphate synthase (CPMPS): GTP + H2O => cyclic pyranopterin phosphate + diphosphate [cytoplasm]. Genes: moaA and moaC. EC 4.1.99.18
- Indole-3-glycerol-phosphate synthase (IGPS): 1-(2-carboxyphenylamino)-1-deoxy-D-ribulose 5-phosphate + H(+) => CO2 + (1S,2R)-1-C-(indol-3-yl)glycerol 3-phosphate + H2O [cytoplasm]. Genes: trpC. EC 4.1.1.48
- Malonyl-ACP decarboxylase (MACPD): carboxyacetyl-[acyl-carrier protein] => CO2 + Acetyl-[pcp] [cytoplasm]. Genes: fabB. EC 4.1.1.87
- Methylisocitrate lyase (MCITL2): (2S,3R)-3-hydroxybutane-1,2,3-tricarboxylate <=> pyruvate + succinate [cytoplasm]. Genes: prpB. EC 4.1.3.30
- Phosphatidylserine decarboxylase (n-C16:0) (PSD160): 2 H(+) + Phosphatidylserine (dihexadecanoyl, n-C16:0) => CO2 + 1,2-dihexadecanoyl-sn-glycero-3-phosphoethanolamine [cytoplasm]. Genes: psd. EC 4.1.1.65
- Phosphatidylserine decarboxylase (n-C18:0) (PSD180): 2 H(+) + Phosphatidylserine (dioctadecanoyl, n-C18:0) => 1,2-distearoylphosphatidylethanolamine + CO2 [cytoplasm]. Genes: psd. EC 4.1.1.65
- Tagatose-bisphosphate aldolase (TGBPA): D-tagatofuranose 1,6-bisphosphate + 2 H(+) <=> glyceraldehyde 3-phosphate + dihydroxyacetone phosphate [cytoplasm]. Genes: (gatY and gatZ) or (kbaY and kbaZ). EC 4.1.2.40
- Sedoheptulose 1,7-bisphosphate D-glyceraldehyde-3-phosphate-lyase (FBA3): D-erythrose 4-phosphate + dihydroxyacetone phosphate <=> D-sedoheptulose 1,7-bisphosphate [cytoplasm]. Genes: fbaA. EC 4.1.2.13
- Dihydroneopterin aldolase reversible (DHNPA2r): a 7,8-dihydroneopterin <=> 6-hydroxymethyl-7,8-dihydropterin + glycolaldehyde [cytoplasm]. Genes: folB. EC 4.1.2.25
- 2-dehydro-3-deoxy-6-phosphogalactonate aldolase (DDPGALA): glyceraldehyde 3-phosphate + pyruvate <=> 2-dehydro-3-deoxy-6-phospho-D-galactonate + 2 H(+) [cytoplasm]. Genes: dgoA. EC 4.1.2.21
- 2-dehydro-3-deoxy-phosphogluconate aldolase (EDA): 2-dehydro-3-deoxy-6-phospho-D-gluconate + 2 H(+) => glyceraldehyde 3-phosphate + pyruvate [cytoplasm]. Genes: eda. EC 4.1.2.14
- Fructose-bisphosphate aldolase (FBA): beta-D-fructose 1,6-bisphosphate + 2 H(+) <=> glyceraldehyde 3-phosphate + dihydroxyacetone phosphate [cytoplasm]. Genes: fbaB or fbaA. EC 4.1.2.13
- Orotidine-5'-phosphate decarboxylase (OMPDC): orotidine 5'-phosphate + H(+) => UMP + CO2 [cytoplasm]. Genes: pyrF. EC 4.1.1.23
- N-Acetylneuraminate lyase (ACNML): N-acetyl-beta-neuraminate => N-acetyl-D-mannosamine + pyruvate [cytoplasm]. Genes: nanA. EC 4.1.3.3
- Isocitrate lyase (ICL): isocitrate(3-) => succinate + glyoxylate [cytoplasm]. Genes: aceA. EC 4.1.3.1
- Methylmalonyl-CoA decarboxylase (MMCD): (S)-methylmalonyl-CoA + H(+) => propanoyl-CoA + CO2 [cytoplasm]. Genes: scpB. EC 4.1.1.94, 4.1.1.9
- 5-dehydro-4-deoxyglucarate aldolase (GLCRAL): 5-dehydro-4-deoxy-D-glucarate => pyruvate + 2-hydroxy-3-oxopropanoate [cytoplasm]. Genes: garL. EC 4.1.2.20
- 4-hydroxy-2-oxopentanoate aldolase (HOPNTAL): 4-hydroxy-2-oxopentanoic acid => H(+) + pyruvate + acetaldehyde [cytoplasm]. Genes: mhpE. EC 4.1.3.39
- Octaprenyl-hydroxybenzoate decarboxylase (OPHBDC): 3-Octaprenyl-4-hydroxybenzoate + H(+) => 2-Octaprenylphenol + CO2 [cytoplasm]. Genes: ubiD. EC 4.1.1.98
- Fructose 6-phosphate aldolase (F6PA): beta-D-fructose 6-phosphate + 2 H(+) <=> glyceraldehyde 3-phosphate + dihydroxyacetone [cytoplasm]. Genes: fsaA or fsaB. EC 4.1.2
- Tryptophanase (L-tryptophan) (TRPAS2): L-tryptophan + H2O <=> pyruvate + NH4(+) + indole [cytoplasm]. Genes: tnaA. EC 4.1.99.1
- Deoxyribose-phosphate aldolase (DRPA): 2-deoxy-D-ribose 5-phosphate + 2 H(+) => glyceraldehyde 3-phosphate + acetaldehyde [cytoplasm]. Genes: deoC. EC 4.1.2.4
- Rhamnulose-1-phosphate aldolase (RMPA): L-rhamnulose 1-phosphate <=> (S)-lactaldehyde + dihydroxyacetone phosphate [cytoplasm]. Genes: rhaD. EC 4.1.2.19
- L-fuculose 1-phosphate aldolase (FCLPA): L-fuculose 1-phosphate <=> (S)-lactaldehyde + dihydroxyacetone phosphate [cytoplasm]. Genes: fucA or ygbL. EC 4.1.2.17
- Lysine decarboxylase (LYSDC): L-lysine + H(+) => CO2 + cadaverine [cytoplasm]. Genes: ldcC or cadA. EC 4.1.1.18
- Tyrosine lyase (TYRL): S-adenosyl-L-methionine + L-tyrosine + NADPH => 5'-deoxyadenosine + NADP(+) + 2-iminoacetate + L-methionine + 4-methylphenol [cytoplasm]. Genes: thiG. EC 4.1.99.19
- Adenosylmethionine decarboxylase (ADMDC): S-adenosyl-L-methionine + H(+) => S-adenosyl 3-(methylsulfanyl)propylamine + CO2 [cytoplasm]. Genes: speD. EC 4.1.1.50
- Diaminopimelate decarboxylase (DAPDC): H(+) + meso-2,6-diaminopimelate => L-lysine + CO2 [cytoplasm]. Genes: lysA. EC 4.1.1.20
- 3,4-Dihydroxy-2-butanone-4-phosphate synthase (DB4PS): D-ribulose 5-phosphate + H(+) => 2-hydroxy-3-oxobutyl phosphate + formate [cytoplasm]. Genes: ribB. EC 4.1.99.12
- 6-carboxy-5,6,7,8-tetrahydropterin synthase (CPH4S): 7,8-dihydroneopterin 3'-triphosphate + H2O => 2 H(+) + 6-carboxy-5,6,7,8-tetrahydropterin + triphosphate + acetaldehyde [cytoplasm]. Genes: queD. EC 4.1.2.50
- Aspartate 1-decarboxylase (ASP1DC): L-aspartate + H(+) => CO2 + beta-alanine [cytoplasm]. Genes: panD. EC 4.1.1.11
- 4-aminobenzoate synthase (ADCL): 4-amino-4-deoxychorismate => H(+) + pyruvate + 4-aminobenzoate [cytoplasm]. Genes: pabC or ubiC. EC 4.1.3.38
- Anthranilate synthase (ANS): chorismate + L-glutamine => anthranilate + H(+) + pyruvate + L-glutamate [cytoplasm]. Genes: trpE and trpD. EC 4.1.3.27
- Arginine decarboxylase (ARGDCpp): H(+) + L-arginine => CO2 + agmatine [periplasmic space]. Genes: speA. EC 4.1.1.19
- Arginine decarboxylase (ARGDC): H(+) + L-arginine => CO2 + agmatine [cytoplasm]. Genes: adiA. EC 4.1.1.19
- Glutamate Decarboxylase (GLUDC): H(+) + L-glutamate => CO2 + 4-aminobutanoate [cytoplasm]. Genes: gadA or gadB. EC 4.1.1.15
- Chorismate pyruvate lyase (CHRPL): chorismate => 4-hydroxybenzoate + pyruvate [cytoplasm]. Genes: pabC or ubiC. EC 4.1.3.40
- Citrate lyase (CITL): citrate => acetate + oxaloacetate [cytoplasm]. Genes: citF and citD and citE and citX. EC 4.1.3.6
- L-cysteine sulfinic acid desulfurase (CYSSADS): 3-sulfino-L-alanine + H(+) => L-alanine + sulfur dioxide [cytoplasm]. Genes: csdA or sufS. EC 4.1.1.12, 4.4.1.1
